NAD Metabolism in Bradyrhizobium neotropicale BR 10247
Subsystem of EMBL GEMs Bradyrhizobium neotropicale BR 10247, a genome-scale metabolic model of Bradyrhizobium neotropicale BR 10247. It holds 4 reactions and 3 genes.
The model file names no subsystems; reactions are grouped by the subsystem or pathway that their identifiers have in BiGG, VMH, KEGG or MetaCyc, so a group may be only a fragment of its pathway.

reaction | equation | compartment | EC | gene rule | PMID
Nicotinate-mononucleotide adenylyltransferase | ATP + Deamino-NAD+ + L-Glutamine + H2O -> AMP + L-Glutamate + H+ + NAD+ + Diphosphate | cytosol | 6.3.5.1 | WP_063676014.1 or WP_063680359.1 | -
Nicotinamide ribonucleotide phosphohydrolase | H2O + NMN -> Phosphate + N Ribosylnicotinamide C11H15N2O5 | cytosol | 3.1.3.5 | WP_063676819.1 | -
Nicotinate D-ribonucleotide synthase (ATP) | ATP + Nicotinate D-ribonucleoside -> ADP + H+ + Nicotinate D-ribonucleotide | cytosol | 2.7.1.173 | WP_063676819.1 | -
5'-nucleotidase | H2O + Nicotinate D-ribonucleotide -> Phosphate + Nicotinate D-ribonucleoside | cytosol | 3.1.3.5 | - | -

Genes: WP_063676014.1, WP_063680359.1, WP_063676819.1